One subsystem of AGORA2 Helicobacter apodemus SCJK1, a genome-scale metabolic model of Helicobacter apodemus SCJK1, version 2.01: 9 reactions and 7 genes.
Reactions are grouped by the subsystem they have in other AGORA2 strains.

- D-Fructose 6-phosphate + L-glutamine → D-Glucosamine 6-phosphate + L-glutamate in the cytoplasm. Glutamine-Fructose-6-Phosphate Transaminase (EC 2.6.1.16), encoded by CDV25_RS09350.
- N-Acetyl-D-glucosamine 1-phosphate + H+ + UTP → Diphosphate + UDP-N-acetyl-alpha-D-glucosamine(2-) in the cytoplasm. UDP-N-Acetylglucosamine Diphosphorylase (EC 2.7.7.23), encoded by CDV25_RS01925 and CDV25_RS01925.
- UDP-N-acetyl-alpha-D-glucosamine(2-) ⇌ UDP-N-acetyl-D-mannosamine in the cytoplasm. UDP-N-acetylglucosamine 2-epimerase (EC 5.1.3.14), encoded by CDV25_RS02455.
- H2O + UDP-N-acetyl-alpha-D-glucosamine(2-) ⇌ N-acetyl-D-mannosamine + H+ + UDP in the cytoplasm. UDP-N-acetyl-D-glucosamine 2-epimerase (Hydrolysis) (EC 3.2.1.183, 5.1.3.14, 5.1.3.7), encoded by CDV25_RS02455.
- N-acetyl-D-mannosamine + H2O + Phosphoenolpyruvate → N-acetylneuraminate + phosphate in the cytoplasm. N-acetylneuraminate synthase (EC 2.5.1.56, 4.1.3.19), encoded by CDV25_RS07225.
- N-acetylneuraminate + CTP → CMP-N-acetyl-beta-neuraminate(2-) + Diphosphate in the cytoplasm. CMP Sialic Acid Synthase (EC 2.7.7.43), encoded by CDV25_RS00840.
- UDP-N-acetyl-alpha-D-glucosamine(2-) ⇌ UDP-N-acetyl-D-galactosamine(2-) in the cytoplasm. UDP-N-Acetylglucosamine 4-Epimerase (EC 5.1.3.7), encoded by CDV25_RS09370.
- (R)-3-Hydroxytetradecanoyl-[acyl-carrier protein] + UDP-N-acetyl-alpha-D-glucosamine(2-) ⇌ acyl carrier protein + UDP-3-O-(3-hydroxytetradecanoyl)-N-acetylglucosamine in the cytoplasm. UDP-N-acetylglucosamine acyltransferase (EC 2.3.1.129), no gene assigned.
- Phosphoenolpyruvate + UDP-N-acetyl-alpha-D-glucosamine(2-) ⇌ phosphate + UDP-N-acetyl-3-O-(1-carboxyvinyl)-D-glucosamine in the cytoplasm. UDP-N-acetylglucosamine 1-carboxyvinyltransferase (EC 2.5.1.7), encoded by CDV25_RS04085.

Genes: CDV25_RS07225, CDV25_RS00840, CDV25_RS09350, CDV25_RS02455, CDV25_RS09370, CDV25_RS04085, CDV25_RS01925

Subsystem: Aminosugar metabolism